Organism: Miscanthus sinensis
Source: MapMan bin assignment (PLAZA 5.0)

Genes assigned to this bin (2):
- Misin18G027500
- Misin19G025900

MapMan bin: Protein biosynthesis > ribosome biogenesis > large ribosomal subunit (LSU) > LSU processome > pre-60S ribosomal subunit nuclear assembly > assembly factor (RPF1)
Identifier: 17.1.2.2.1.4
Parent bin: Protein biosynthesis > ribosome biogenesis > large ribosomal subunit (LSU) > LSU processome > pre-60S ribosomal subunit nuclear assembly
